AGORA2 Escherichia coli 536A: Exchange/demand reaction
Organism: Escherichia coli 536A
575 reactions and 102 genes.

1. Demand for ATP, Cytosolic (DM_atp_c_)
   ATP + H2O -> ADP + H+ + phosphate  (cytosol)

2. DNA replication (dreplication)
   -> DNA replication  (cytosol)
   Genes: unknown gene and Escherichia_coli_536A__.RAST.CDS.3602 and Escherichia_coli_536A__.RAST.CDS.1772 and Escherichia_coli_536A__.RAST.CDS.3458 and Escherichia_coli_536A__.RAST.CDS.2995 and Escherichia_coli_536A__.RAST.CDS.1593 and unknown gene and Escherichia_coli_536A__.RAST.CDS.3637 and Escherichia_coli_536A__.RAST.CDS.3647 and unknown genes and Escherichia_coli_536A__.RAST.CDS.115 and Escherichia_coli_536A__.RAST.CDS.1997 and Escherichia_coli_536A__.RAST.CDS.3228 and unknown gene and Escherichia_coli_536A__.RAST.CDS.4636 and Escherichia_coli_536A__.RAST.CDS.1995 and unknown gene and Escherichia_coli_536A__.RAST.CDS.499 and Escherichia_coli_536A__.RAST.CDS.1994 and Escherichia_coli_536A__.RAST.CDS.4494 and unknown gene and Escherichia_coli_536A__.RAST.CDS.4907

3. Protein biosynthesis (pbiosynthesis)
   -> Protein biosynthesis  (cytosol)
   Genes: (Escherichia_coli_536A__.RAST.CDS.1662 or Escherichia_coli_536A__.RAST.CDS.2684) and Escherichia_coli_536A__.RAST.CDS.3603 and Escherichia_coli_536A__.RAST.CDS.3713 and Escherichia_coli_536A__.RAST.CDS.4759 and Escherichia_coli_536A__.RAST.CDS.4068 and Escherichia_coli_536A__.RAST.CDS.4169 and Escherichia_coli_536A__.RAST.CDS.1732 and Escherichia_coli_536A__.RAST.CDS.4431 and Escherichia_coli_536A__.RAST.CDS.2140 and Escherichia_coli_536A__.RAST.CDS.4079 and Escherichia_coli_536A__.RAST.CDS.1375 and Escherichia_coli_536A__.RAST.CDS.4275 and (Escherichia_coli_536A__.RAST.CDS.4329 or Escherichia_coli_536A__.RAST.CDS.114) and Escherichia_coli_536A__.RAST.CDS.1189 and Escherichia_coli_536A__.RAST.CDS.4082 and Escherichia_coli_536A__.RAST.CDS.229 and Escherichia_coli_536A__.RAST.CDS.1334 and Escherichia_coli_536A__.RAST.CDS.4086 and Escherichia_coli_536A__.RAST.CDS.3053 and Escherichia_coli_536A__.RAST.CDS.1731 and Escherichia_coli_536A__.RAST.CDS.3674 and Escherichia_coli_536A__.RAST.CDS.1729 and Escherichia_coli_536A__.RAST.CDS.495 and Escherichia_coli_536A__.RAST.CDS.4085 and Escherichia_coli_536A__.RAST.CDS.4077 and Escherichia_coli_536A__.RAST.CDS.1335 and Escherichia_coli_536A__.RAST.CDS.4090 and Escherichia_coli_536A__.RAST.CDS.4072 and Escherichia_coli_536A__.RAST.CDS.4067 and unknown gene and Escherichia_coli_536A__.RAST.CDS.4905 and Escherichia_coli_536A__.RAST.CDS.2904 and Escherichia_coli_536A__.RAST.CDS.2141 and Escherichia_coli_536A__.RAST.CDS.4002 and Escherichia_coli_536A__.RAST.CDS.4087 and Escherichia_coli_536A__.RAST.CDS.5060 and Escherichia_coli_536A__.RAST.CDS.4065 and Escherichia_coli_536A__.RAST.CDS.4080 and Escherichia_coli_536A__.RAST.CDS.4092 and Escherichia_coli_536A__.RAST.CDS.516 and Escherichia_coli_536A__.RAST.CDS.1192 and unknown gene and Escherichia_coli_536A__.RAST.CDS.2139 and Escherichia_coli_536A__.RAST.CDS.4078 and Escherichia_coli_536A__.RAST.CDS.5061 and Escherichia_coli_536A__.RAST.CDS.4562 and Escherichia_coli_536A__.RAST.CDS.4432 and Escherichia_coli_536A__.RAST.CDS.4058 and Escherichia_coli_536A__.RAST.CDS.4083 and Escherichia_coli_536A__.RAST.CDS.4276 and Escherichia_coli_536A__.RAST.CDS.1394 and Escherichia_coli_536A__.RAST.CDS.2060 and unknown gene and Escherichia_coli_536A__.RAST.CDS.4076 and Escherichia_coli_536A__.RAST.CDS.4081 and Escherichia_coli_536A__.RAST.CDS.4091 and Escherichia_coli_536A__.RAST.CDS.663 and Escherichia_coli_536A__.RAST.CDS.4084 and Escherichia_coli_536A__.RAST.CDS.4075 and Escherichia_coli_536A__.RAST.CDS.2138 and Escherichia_coli_536A__.RAST.CDS.4089 and Escherichia_coli_536A__.RAST.CDS.1374 and Escherichia_coli_536A__.RAST.CDS.1993 and Escherichia_coli_536A__.RAST.CDS.2516 and unknown gene and Escherichia_coli_536A__.RAST.CDS.3675 and Escherichia_coli_536A__.RAST.CDS.4073 and Escherichia_coli_536A__.RAST.CDS.2299 and Escherichia_coli_536A__.RAST.CDS.4088 and Escherichia_coli_536A__.RAST.CDS.4105 and Escherichia_coli_536A__.RAST.CDS.665 and Escherichia_coli_536A__.RAST.CDS.2143 and (Escherichia_coli_536A__.RAST.CDS.4070 or Escherichia_coli_536A__.RAST.CDS.4330) and Escherichia_coli_536A__.RAST.CDS.2309 and Escherichia_coli_536A__.RAST.CDS.4430 and Escherichia_coli_536A__.RAST.CDS.4069 and Escherichia_coli_536A__.RAST.CDS.4074

4. RNA transcription (rtranscription)
   -> RNA transcription  (cytosol)
   Genes: Escherichia_coli_536A__.RAST.CDS.1058 and Escherichia_coli_536A__.RAST.CDS.1191 and Escherichia_coli_536A__.RAST.CDS.4428 and unknown gene and Escherichia_coli_536A__.RAST.CDS.2461 and unknown gene and Escherichia_coli_536A__.RAST.CDS.4066 and Escherichia_coli_536A__.RAST.CDS.1992 and Escherichia_coli_536A__.RAST.CDS.3612 and unknown gene and Escherichia_coli_536A__.RAST.CDS.1390 and Escherichia_coli_536A__.RAST.CDS.4429 and Escherichia_coli_536A__.RAST.CDS.3601

Boundary reactions, cytosol, leaves the system: 4-Hydroxy-benzyl alcohol; 5-deoxyribose; 5-Methylthio-D-ribose; S-Adenosyl-4-methylthio-2-oxobutanoate; glycolaldehyde; Hydroquinone; Sodium; Biotin; 5-Deoxyadenosine; glycine betaine; KDO(2)-lipid IV(A) with laurate; [ThiS protein].

Boundary reactions, cytosol, both ways: 4,5-dihydroxy-2,3-pentanedione; Produced biomass; 5,6-Dimethylbenzimidazole; Sulfur; Thiocarboxy-[ThiS protein].

Boundary reactions, extracellular space, both ways: 1,5-Diaminopentane; 1-hydroxy S-ibuprofen; 1-hydroxy S-ibuprofen-glucuronide; 1-OH-midazolam-glucuronide; 1-OH-midazolam; 2-Dehydro-3-deoxy-D-gluconate; 2-Demethylmenaquinone 8; 2-hydroxy-atorvastatin-acid / ortho-hydroxy-atorvastatin acid; 2-hydroxy-atorvastatin-acyl-glucuronide; 2-hydroxy-atorvastatin-lactone / ortho-hydroxy-atorvastatin lactone; 2-hydroxy-atorvastatin-lactone-glucuronide; 2-hydroxy-S-ibuprofen; 2-hydroxy S-ibuprofen-glucuronide; 2-Oxobutanoate; 2-Hydroxycarbamazepine; 2-Hydroxy Carbamazepine Glucuronide; 2-Hydroxymetronidazole; 2-Hydroxymetronidazole Glucuronide; (3,4-dihydroxyphenyl)acetate; L-dopa; 3-hydroxy S-ibuprofen; 3-hydroxy S-ibuprofen-glucuronide; 3-Hydroxyphenylacetate; 3-methoxy-acetaminophen; 3-Hydroxycarbamazepine; 3-Hydroxy Carbamazepine Glucuronide; 3-Hydroxydesloratadine; 3-Hydroxydesloratadine Glucuronide; 3-Hydroxy N-Desethylamiodarone (3-Hydroxy_MDEA) (M8); 3-Hydroxy N-Desethylamiodarone Glucuronide (3-Hydroxy_MDEA_Glc) (M15); 3-Hydroxymorphinan; 3-Hydroxymorphinan O-Glucuronide; 4-Aminobutanoate; 4-Aminobenzoate; 4-Dehydroxytempol; 4-Dehydroxytempol 1-O-Glucuronide; 4-OH-midazolam-glucuronide; 4-Hydroxydiclofenac; 4-Hydroxydiclofenac Glucuronide; 4-Hydroxybenzyl Ketoprofen; 4-Hydroxybenzyl Ketoprofen Glucuronide; 4-Hydroxy Levamisole (M1); 4-Hydroxy Levamisole Glucuronide; 4-Hydroxymethamphetamine; 4-Hydroxymethamphetamine Glucuronide; 4-Hydroxypropanolol; 4-Hydroxypropranolol Glucuronide; 4-Hydroxytriazolam; 4-Hydroxy Triazolam Glucuronide; 4-Hydroxyvoriconazole; 4-Hydroxyvoriconazole Glucuronide; 4-OH-midazolam; 5-Aminosalicylic Acid (Mesalamine); 5-Fluorouracil; 5-Methyltetrahydrofolate; 5-Hydroxy-Sulfapyridine; 5-Hydroxy-Sulfapyridine-O-Glucuronide; 5-hydroxy-fluvastatin; 5-hydroxy-fluvastatin-glucuronide; 6-beta-OH-gliclazide; 6-beta-OH-gliclazide-glucuronide; 6-hydroxy-fluvastatin; 6-hydroxy-fluvastatin-glucuronide; 7-Aminoclonazepam; 7-beta-OH-gliclazide; 7-beta-OH-gliclazide-glucuronide; 7-Dehydrochenodeoxycholate; 3alpha,12alpha-Dihydroxy-7-oxo-5beta-cholanate; 7-hydroxy-Efavirenz; 7-hydroxy-Efavirenz Glucuronide; 8,14-Dihydroxyefavirenz; 8,14-Dihydroxyefavirenz Glucuronide; 8-hydroxy-Efavirenz; 8-hydroxy-Efavirenz Glucuronide; chenodeoxycholate; L-cysteate(1-); N-Hydroxylated Phenacetin; N-Hydroxylated Phenacetin Glucuronide; R-6-Hydroxywarfarin; R-6-Hydroxywarfarin Glucuronate; R-7-Hydroxywarfarin; R-7-Hydroxy Warfarin Glucuronate; R-8-Hydroxywarfarin; R-8-Hydroxywarfarin Glucuronate; S-4-Hydroxywarfarin; S-4-Hydroxywarfarin Glucuronate; S-6-Hydroxywarfarin; S-6-Hydroxywarfarin Glucuronate; Acetate; N-Acetyl-5-Aminosalicylic Acid; Acetyl 4-Aminobenzoylglycine; Acetyl 4-Aminobenzoylglycine Glucuronide; Acetoacetate; Acetaldehyde; N-acetyl-D-glucosamine; N-Acetylisoniazid; acetaminophen/ paracetamol; Acetaminophen Glucuronide; Acetaminophen glucuronide; Adenosine; Adenosylcobalamin; 2-Oxoglutarate; D-alanine; L-alanine; L-alanyl-L-aspartate; L-alanyl-L-glutamine; L-alanyl-L-glutamate; L-alanylglycine; L-alanyl-L-histidine; L-alanyl-L-leucine; L-alanyl-L-threonine; Allantoin; 4-Hydroxyalprazolam; 4-Hydroxyalprazolam Glucuronide; Alpha-Hydroxyalprazolam; Alpha-Hydroxyalprazolam Glucuronide; Desmethylalfentanil (AM14); Desmethylalfentanil Glucuronide (AM14 Glucuronide); AM1c (cyclosporine); AM1c-glucuronide (cyclosporine); N-(4-Hydroxyphenyl)Propanamide (AM5); N-(4-Hydroxyphenyl)Propanamide Glucuronide (AM5 Glucuronide); Desmethylnoralfentanil (AM6); Desmethylnoralfentanil Glucuronide (AM6 Glucuronide); Amiodarone; Carboxylamiodarone (M12); Carboxylamiodarone Glucuronide (M19); Amiodarone Glucuronide (M16); 4-Aminobenzoylglycine; 4-Aminobenzoylglycine Glucuronide; Oxidation Product Of M3 M6; Amantadine M6 Glucuronide; 7-Amino Nitrozepam; L-arabinose; Arbutin; L-arginine; L-asparagine; arsenite; arsenate; L-aspartate; atorvastatin-acid; atorvastatin-acyl-glucuronide / G2; atorvastatin-ether-glucuronide -G1; atorvastatin-lactone; atorvastatin-lactone-ether-glucuronide / G3; (Bis-(P-Hydroxyphenyl)-Pyridyl-2-Methane; Bis-(P-Hydroxy-Phenyl)-Pyridyl-2-Methane Glucuronide; BILR 355; BILR M10; BILR M12.

Boundary reactions, extracellular space, both ways: BILR M14; BILR M15; BILR M16; BILR M7; Bosentan; Bosentan Glucuronide; Biotin; Butyrate; butanesulfonate; benzoate; Benzoic Acid Glucuronide; Benzamide; calcium(2+); S-carboxy ibuprofen; S-carboxy ibuprofen glucuronide; Cob(I)alamin; Cob(II)alamin; Carbamazepine; Carbamazepine Glucuronide; Cadmium; CD6168; CD6168 Glucuronide; L-cysteinylglycine; Chloramphenicol; Chloramphenicol 3-Glucuronide; Choline; Cholate; Citrate; Chloride; Celecoxib; Carboxycelecoxib; Carboxycelecoxib Glucuronide; Celecoxib Glucuronide; Clopidogrel Carboxylic Acid; Clopidogrel Acyl-Beta-D-Glucuronide; Carbon dioxide; Co2+; L-Carnitine; cerivastatin-M1; cerivastatin-M23; cytosine; crotonobetaine; Cu2+; cerivastatin-M1-glucuronide; cerivastatin-M23-glucuronide; Cyanate; Cytidine; Clonazepam; Deaminated Amiodarone (M5); Deaminated Amiodarone Glucuronide (M14); 2-deoxyadenosine; Diclofenac; Diclofenac Acyl Glucuronide; Deoxycytidine; Di-N-Desethylamiodarone (DDEA); Di-N-Desethylamiodarone Glucuronide Conjugate (DDEA_Glc); Desmethylastemizole; Desmethylastemozole Glucuronide; Gemcitabine; 2,2-Difluorodeoxyuridine; Deoxyguanosine; 2,3-dihydroxicinnamic acid; 3-(2,3-Dihydroxyphenyl)propanoate; Digoxin; Digoxin 16-Glucuronide; Deoxyinosine; Deleobuvir; Deleobuvir Glucuronide; Dimethylamine; Dimethyl sulfide; Dimethyl sulfoxide; 5-O-Desmethyl Donepezil; 6-O-Desmethyldonepezil; Donepezil Metabolite M11; Donepezil Metabolite M12; Donepezil Metabolite M13; Donepezil Metabolite M14; Donepezil Metabolite M9; Etravarine Dihydroxylated (M4, M5, M6); Etravarine Dihydroxylated Glucuronide; Dihydroxyvoriconazole; Dihydroxyvoriconazole Glucuronide; Dopamine; 2-deoxy-D-ribose; Deoxyuridine; Dextrorphan; Dextrorphan O-Glucuronide; Efavirenz; Efavirenz Glucuronide; Eltrombopag; Eltrombopag Glucuronide (M2); Eltrombopag M3 (Glucuronide Conjugate); Eltrombopag M4 (Glucuronide Conjugate); Estradiol c; 17beta-estradiol 3-glucosiduronic acid; Estriol c; 16-Glucuronide-estriol; Estrone cytosol; estrone 3-glucosiduronic acid; Ethanolamine; ethanesulfonate; Ethanol; Ezetimibe; Ezetimibe Glucuronide; formaldehyde; 5-Fluorocytosine; Fe2+; Fe3+; Ferrichrome; Folate; Formate; D-Fructose; D-Fructuronate; L-Fucose 1-phosphate; Fumarate; fluvastatin; fluvstatin-glucuronide; des-isopropyl-dihydro-fluvastatin-tetranor; des-isopropyl-dihydro-fluvastatin-tetranor-glucuronide; D-Glucose 6-phosphate; D-Galactose; D-Galactarate; D-Galactonate; galactitol; D-Galacturonate; D-Glucosamine; gamma-butyrobetaine; glucuronide-conjugate of 3-methoxy-acetaminophen; D-glucose; D-gluconate; D-glucarate(2-); D-glucuronate; L-glutamine; Galantamine; Galantamine Glucuronide; L-glutamate; Glycine; Glycyl-L-asparagine; Glycyl-L-aspartate; glycine betaine; Glycerol; Glycerol 3-phosphate; glycolate; Gly-Cys; Glycyl-L-glutamine; Glycyl-L-glutamate; Glycylleucine; Glycyl-L-methionine; Glycylphenylalanine; Glycylproline.

Boundary reactions, extracellular space, both ways: Glycyl-L-tyrosine; Gemfibrozil; Gemfibrozil 1-O-Beta-Glucuronide; Gemfibrozil M1 (4-Ring Hydroxylated Metabolite); Gemfibrozil M2 (Benzyl Alcohol Metabolite); Gemfibrozil M3 (Benzoic Acid Metabolite); M3 Glucuronide; M2 Glucuronide; M1 Glucuronide; Guanosine; glucuronide-thiomethyl-acetaminophen conjugate; proton; Hydrogen; Water; Hexadecanoate (n-C16:0); hexanesulfonate; Hg2+; L-histidine; Hesperetin; Hesperetin 3,7-Diglucuronide; Hesperetin 3-O-Glucuronide (Aglycone Of Hesperidin); Hesperetin 3-O-Sulfate; Hesperetin 3-O-Glucuronide 7-Sulfate; Hesperetin 7-O-Glucuronide (Aglycone Of Hesperidin); Hesperetin 7-O-Sulfate; Hesperetin 7-O-Glucuronide 3-Sulfate; Hypoxanthine; ibuprofen-S; ibuprofen acyl glucuronide; L-Idonate; L-isoleucine; Indomethacin; Indomethacin Glucuronide; indole-3-acetate; Indole; Inosine; Indinavir; Indanyl Glucuronide M1; Isethionic acid; Isoniazid; Isosorbide 5-Mononitrate; Isosorbide 5-Mononitrate 2-Beta-D-Glucuronide; potassium; Ketoprofen (2-(3-Benzoylphenyl)Propionic Acid); Ketoprofen Glucuronide; D-lactate; L-lactate; Lactulose; Lactose; L-leucine; Losartan-E3174/ losartan-M6; Losartan; Losartan-N1-glucuronide; Losartan-M4 (glucuronide derivative); Losartan-N2-glucuronide / Losartan-M7; L-lysine; L-malate; Maltose; Maltohexaose; maltotriose; D-Mannose; D-Mannose 6-phosphate; mannotriose (beta-1,4); Midazolam; Midazolam Glucuronide; Midazolam-Glucuronide; Melibiose; methanol; D-Methionine; L-methionine; L-methionyl-L-alanine; L-methionine-R-sulfoxide; L-Methionine Sulfoxide; magnesium; Misonidazole; Misonidazole Glucuronide; Mn2+; D-Mannitol; 3-(n-Morpholino)Propanesulfonic Acid; Menaquinone 7; Menaquinone 8; Morphine; Morphine 3-Glucuronide; Morphine 6-Glucuronide; methanesulfonate; Metronidazole; Metronidazole Beta-D-Glucuronide; Sodium; Nicotinate; Nicotinamide; Nitrosochloramphenicol; Ammonium; NMN; Nitrite; Nitrate; Nisoldipine (M5); Nisoldipine (M5) Glucuronide; Norverapamil; Norverapamil Glucuronide; Nitrazepam, Benzalin, Neozepam; O2; octadecanoate (n-C18:0); O-Desmethylepigalantamine; O-Desmethylepigalantamine Glucuronide; O-Desmethylgalantamine; O-Desmethylgalantamine Glucuronide; Etravarine Monohydroxylated (M1, M2, M3); Etravarine Monohydroxylated Glucuronide (M7); P-Hydroxyphenobarbital; Phenobarbital O-Glucuronide; Ornithine; phenylacetate; Lead; p-Cresol; L-phenylalanine; Protoheme; p-hydroxyphenylpropionic acid; 3-(3-Hydroxyphenyl)Propionate Glucuronide; Phenacetin Glucuronide; hydrogenphosphate; Pimelate; (R)-Pantothenate; Propionate; Diphosphate; Phenylpropanoate; L-proline; Probenecid; Probenecid Acyl Beta-D-Glucuronide; Prontosil; Prontosil Glucuronide; Propranolol; Propranolol Glucuronide; Paroxetine Mi; Paroxetine Mii; Paroxetine Mii Glucuronide; Paroxetine Mi Glucuronide; Putrescine; pitavastatin; pitavastatin-glucuronide; pravastatin; pravastatin glucuronide; Pyridoxamine; Pyridoxal; Pyridoxine; Ubiquinone-8; R406; Lactam N-Glucuronide Of R406; R529; Glucuronide R529; R788 (Fostamatinib).

Boundary reactions, extracellular space, both ways: Regorafenib; regorafenib-N-ß-glucuronide; Repaglinide; Repaglinide Acyl-Beta-D-Glucuronide; D-ribose; Riboflavin; L-Rhamnose; SKF 104557 (N-Despropyl Ropinirole); SKF 104557 Carbamyl Glucuronide; SKF 96990; SKF 96990 Glucuronide; Hydroxy Ropinirole; SKF 89124 Glucuronide; rosuvastatin; rosuvastatin-glucuronide; Salicin; Sb-611855 (Intermediate Of M3); Sb_Y (Intermediate Of M4); D-glucitol; SCH 488128; SCH 57871; SCH 57871 Glucuronide; selenate; selenite; D-serine; L-serine; Nw 1689 (N-Dealkylated Safinamide); Nw 1689 Acyl Glucuronide; Sulfathiazole; Sulfathiazole Glucuronide; Siroheme; simvastatin-acyl-glucuronide; 2-Sulfamoylacetylphenol; 2-Sulfamoylacetylphenol Glucuronide; simvastatin dihydroxy acid form; SN-38; SN38 glucuronide; sulfate; Spermidine; Sulfinpyrazone; Sulfinpyrazone Glucuronide; Sulfinpyrazone Sulfone; Sulfinpyrazone Sulfone Glucuronide; Sitagliptin; Sitagliptin M3 (Ether Glucuronide Conjugate Of A Hydroxylated Derivative); Sitagliptin M4 (N-Carbomyl Glucuronide Conjugate); Succinate; Sucrose; sulfoacetate; D-Tagaturonate; N-(2-Methyl-3-Chlorophenyl)-Anthranilic Acid; Taurine; Troglitazone; Troglitazone Glucuronide; 5,6,7,8-Tetrahydrofolate; Thiamin; L-threonine; thiomethyl-sulphoxide-conjugate-acetaminophen; Thymidine; Tolfenamic Acid; Tolfenamic Acid 1A; Tolfenamic Acid 1B; Tolfenamic Acid 1X; Tolfenamic Acid 2; Tolfenamic Acid 2A; Tolfenamic Acid 3; Tolfenamic Acid 4; N-(2-Hydroxymethyl-3-Chlorophenyl)-Anthranilic Acid; N-(2-Hydroxymethyl-3-Chloro-4-Hydroxyphenyl)-Anthranilic Acid; N-(2-Formyl-3-Chlorophenyl) Anthranilic Acid; N-(2-Methyl-3- Chloro-4-Hydroxyphenyl)-Anthranilic Acid; Tolfenamic Acid M4A; N-(2-Methyl-3-Chloro-5-Hydroxyphenyl)-Anthranilic Acid; Tolfenamic Acid M5A; Tolfenamic Acid M5B; N-(2-Carboxy-3-Chlorophenyl)-Anthranilic Acid; N-(2-Methyl-3-Chloro-4-Metoxyphenyl)-Anthranilic Acid; Telmisartan; Telmisartan Glucuronide; trimethylamine; thiomethyl-conjugate-acetaminophen; Trimethylamine N-oxide; Tolcapone; Tolcapone N-Acetyl Amino Metabolite; Tolcapone N-Acetyl Amino Glucuronide; Tolcapone Amine Derivative; Tolcapone Amine Glucuronide; Tolcapone 3-Beta-D-Glucuronide; Tempol 1-O-Glucuronide And 4-O-Glucoside; Tempol 4-O-Glucoside; Tempol 4-O-Glucuronide; Tempol Hydroxylamine; Trehalose; L-tryptophan; thiomethyl-sulphoxide-acetaminophen-glucuronide; thiosulfate(2-); tetradecanoate (n-C14:0); L-tyrosine; uracil; Uridine; L-valine; Xanthine; aldehydo-D-xylose; Zinc.